A KEGG organism pathway
Organism: Megalopta genalis (Eukaryotes > Animals > Insects > Hymenoptera)
Projected from a reference pathway through KEGG orthologs, so not all of it need apply to this organism.

[Reactions]
* (1R,2S)-Naphthalene 1,2-oxide => (1R)-Hydroxy-(2R)-glutathionyl-1,2-dihydronaphthalene. (1R,2S)-Naphthalene 1,2-oxide + Glutathione <=> (1R)-Hydroxy-(2R)-glutathionyl-1,2-dihydronaphthalene (R07002, EC 2.5.1.18). Catalysed by glutathione S-transferase: 117218954, 117218981, gfzf (117220822), 117221474, 117221703, 117224587, 117229316, 117229317, 117229319, 117229831; prostaglandin-H2 D-isomerase / glutathione transferase: 117220615, 117225612, 117225613, 117225616, 117225617, 117225618, 117226287, GstS4 (117226589).
* 1,2-Dihydronaphthalene-1,2-diol => Naphthalene-1,2-diol. 1,2-Dihydronaphthalene-1,2-diol + NADP+ <=> Naphthalene-1,2-diol + NADPH + H+ (R07015, EC 1.3.1.20). Catalysed by dihydrodiol dehydrogenase / D-xylose 1-dehydrogenase (NADP): 117218725.
* (1S,2R)-Naphthalene 1,2-oxide => (1R)-Glutathionyl-(2R)-hydroxy-1,2-dihydronaphthalene. (1S,2R)-Naphthalene 1,2-oxide + Glutathione <=> (1R)-Glutathionyl-(2R)-hydroxy-1,2-dihydronaphthalene (R07003, EC 2.5.1.18). Catalysed by glutathione S-transferase: 117218954, 117218981, gfzf, 117221474, 117221703, 117224587, 117229316, 117229317, 117229319, 117229831; prostaglandin-H2 D-isomerase / glutathione transferase: 117220615, 117225612, 117225613, 117225616, 117225617, 117225618, 117226287, GstS4.
* (1S,2R)-Naphthalene 1,2-oxide => (1S)-Hydroxy-(2S)-glutathionyl-1,2-dihydronaphthalene. (1S,2R)-Naphthalene 1,2-oxide + Glutathione <=> (1S)-Hydroxy-(2S)-glutathionyl-1,2-dihydronaphthalene (R07004, EC 2.5.1.18). Catalysed by glutathione S-transferase: 117218954, 117218981, gfzf, 117221474, 117221703, 117224587, 117229316, 117229317, 117229319, 117229831; prostaglandin-H2 D-isomerase / glutathione transferase: 117220615, 117225612, 117225613, 117225616, 117225617, 117225618, 117226287, GstS4.
* 1-Nitronaphthalene-7,8-oxide => 1-Nitro-7-hydroxy-8-glutathionyl-7,8-dihydronaphthalene. 1-Nitronaphthalene-7,8-oxide + Glutathione <=> 1-Nitro-7-hydroxy-8-glutathionyl-7,8-dihydronaphthalene (R07023, EC 2.5.1.18). Catalysed by glutathione S-transferase: 117218954, 117218981, gfzf, 117221474, 117221703, 117224587, 117229316, 117229317, 117229319, 117229831; prostaglandin-H2 D-isomerase / glutathione transferase: 117220615, 117225612, 117225613, 117225616, 117225617, 117225618, 117226287, GstS4.
* 1-Nitronaphthalene-7,8-oxide => 1-Nitro-7-glutathionyl-8-hydroxy-7,8-dihydronaphthalene. 1-Nitronaphthalene-7,8-oxide + Glutathione <=> 1-Nitro-7-glutathionyl-8-hydroxy-7,8-dihydronaphthalene (R07024, EC 2.5.1.18). Catalysed by glutathione S-transferase: 117218954, 117218981, gfzf, 117221474, 117221703, 117224587, 117229316, 117229317, 117229319, 117229831; prostaglandin-H2 D-isomerase / glutathione transferase: 117220615, 117225612, 117225613, 117225616, 117225617, 117225618, 117226287, GstS4.
* 1-Nitronaphthalene-5,6-oxide => 1-Nitro-5-hydroxy-6-glutathionyl-5,6-dihydronaphthalene. 1-Nitronaphthalene-5,6-oxide + Glutathione <=> 1-Nitro-5-hydroxy-6-glutathionyl-5,6-dihydronaphthalene (R07025, EC 2.5.1.18). Catalysed by glutathione S-transferase: 117218954, 117218981, gfzf, 117221474, 117221703, 117224587, 117229316, 117229317, 117229319, 117229831; prostaglandin-H2 D-isomerase / glutathione transferase: 117220615, 117225612, 117225613, 117225616, 117225617, 117225618, 117226287, GstS4.
* 1-Nitronaphthalene-5,6-oxide => 1-Nitro-5-glutathionyl-6-hydroxy-5,6-dihydronaphthalene. 1-Nitronaphthalene-5,6-oxide + Glutathione <=> 1-Nitro-5-glutathionyl-6-hydroxy-5,6-dihydronaphthalene (R07026, EC 2.5.1.18). Catalysed by glutathione S-transferase: 117218954, 117218981, gfzf, 117221474, 117221703, 117224587, 117229316, 117229317, 117229319, 117229831; prostaglandin-H2 D-isomerase / glutathione transferase: 117220615, 117225612, 117225613, 117225616, 117225617, 117225618, 117226287, GstS4.
* Bromobenzene-3,4-oxide => 3,4-Dihydro-3-hydroxy-4-S-glutathionyl bromobenzene. Bromobenzene-3,4-oxide + Glutathione <=> 3,4-Dihydro-3-hydroxy-4-S-glutathionyl bromobenzene (R07069, EC 2.5.1.18). Catalysed by glutathione S-transferase: 117218954, 117218981, gfzf, 117221474, 117221703, 117224587, 117229316, 117229317, 117229319, 117229831; prostaglandin-H2 D-isomerase / glutathione transferase: 117220615, 117225612, 117225613, 117225616, 117225617, 117225618, 117226287, GstS4.
* Bromobenzene-2,3-oxide => 2,3-Dihydro-2-S-glutathionyl-3-hydroxy bromobenzene. Bromobenzene-2,3-oxide + Glutathione <=> 2,3-Dihydro-2-S-glutathionyl-3-hydroxy bromobenzene (R07070, EC 2.5.1.18). Catalysed by glutathione S-transferase: 117218954, 117218981, gfzf, 117221474, 117221703, 117224587, 117229316, 117229317, 117229319, 117229831; prostaglandin-H2 D-isomerase / glutathione transferase: 117220615, 117225612, 117225613, 117225616, 117225617, 117225618, 117226287, GstS4.
* Benzo[a]pyrene-7,8-dihydrodiol => 7,8-Dihydro-7-hydroxy-8-S-glutathionyl-benzo[a]pyrene. Benzo[a]pyrene-7,8-dihydrodiol + Glutathione <=> 7,8-Dihydro-7-hydroxy-8-S-glutathionyl-benzo[a]pyrene + H2O (R07084, EC 2.5.1.18). Catalysed by glutathione S-transferase: 117218954, 117218981, gfzf, 117221474, 117221703, 117224587, 117229316, 117229317, 117229319, 117229831; prostaglandin-H2 D-isomerase / glutathione transferase: 117220615, 117225612, 117225613, 117225616, 117225617, 117225618, 117226287, GstS4.
* Benzo[a]pyrene-4,5-oxide => 4,5-Dihydro-4-hydroxy-5-S-glutathionyl-benzo[a]pyrene. Benzo[a]pyrene-4,5-oxide + Glutathione <=> 4,5-Dihydro-4-hydroxy-5-S-glutathionyl-benzo[a]pyrene (R07083, EC 2.5.1.18). Catalysed by glutathione S-transferase: 117218954, 117218981, gfzf, 117221474, 117221703, 117224587, 117229316, 117229317, 117229319, 117229831; prostaglandin-H2 D-isomerase / glutathione transferase: 117220615, 117225612, 117225613, 117225616, 117225617, 117225618, 117226287, GstS4.
* 2,2-Dichloroacetaldehyde => S-(2,2-Dichloro-1-hydroxy)ethyl glutathione. 2,2-Dichloroacetaldehyde + Glutathione <=> S-(2,2-Dichloro-1-hydroxy)ethyl glutathione (R07091, EC 2.5.1.18). Catalysed by glutathione S-transferase: 117218954, 117218981, gfzf, 117221474, 117221703, 117224587, 117229316, 117229317, 117229319, 117229831; prostaglandin-H2 D-isomerase / glutathione transferase: 117220615, 117225612, 117225613, 117225616, 117225617, 117225618, 117226287, GstS4.
* 1,1-Dichloroethylene epoxide => 2-(S-Glutathionyl)acetyl chloride. 1,1-Dichloroethylene epoxide + Glutathione <=> 2-(S-Glutathionyl)acetyl chloride + Hydrochloric acid (R07092, EC 2.5.1.18). Catalysed by glutathione S-transferase: 117218954, 117218981, gfzf, 117221474, 117221703, 117224587, 117229316, 117229317, 117229319, 117229831; prostaglandin-H2 D-isomerase / glutathione transferase: 117220615, 117225612, 117225613, 117225616, 117225617, 117225618, 117226287, GstS4.
* 2-(S-Glutathionyl)acetyl chloride => 2-(S-Glutathionyl)acetyl glutathione. 2-(S-Glutathionyl)acetyl chloride + Glutathione <=> 2-(S-Glutathionyl)acetyl glutathione + Hydrochloric acid (R07094, EC 2.5.1.18). Catalysed by glutathione S-transferase: 117218954, 117218981, gfzf, 117221474, 117221703, 117224587, 117229316, 117229317, 117229319, 117229831; prostaglandin-H2 D-isomerase / glutathione transferase: 117220615, 117225612, 117225613, 117225616, 117225617, 117225618, 117226287, GstS4.
* Chloroacetyl chloride => S-(2-Chloroacetyl)glutathione. Chloroacetyl chloride + Glutathione <=> S-(2-Chloroacetyl)glutathione + Hydrochloric acid (R07093, EC 2.5.1.18). Catalysed by glutathione S-transferase: 117218954, 117218981, gfzf, 117221474, 117221703, 117224587, 117229316, 117229317, 117229319, 117229831; prostaglandin-H2 D-isomerase / glutathione transferase: 117220615, 117225612, 117225613, 117225616, 117225617, 117225618, 117226287, GstS4.
* Chloral hydrate => Trichloroacetate. Chloral hydrate + NAD+ <=> Trichloroacetate + NADH + H+ (R07104, EC 1.2.1.5). Catalysed by aldehyde dehydrogenase (NAD(P)+): Aldh-III (117217575).
* Chloral hydrate => Trichloroethanol. Chloral hydrate + NADH + H+ <=> Trichloroethanol + NAD+ + H2O (R07105, EC 1.1.1.1). Catalysed by S-(hydroxymethyl)glutathione dehydrogenase / alcohol dehydrogenase: Fdh (117226492).
* Trichloroethanol <=> Trichloroethanol glucuronide. Trichloroethanol + UDP-glucuronate <=> Trichloroethanol glucuronide + UDP (R07106, EC 2.4.1.17). Catalysed by glucuronosyltransferase: 117220614, 117225341, 117225342, 117227638, 117228807, 117229114.
* Trichloroethene => S-(1,2-Dichlorovinyl)glutathione. Trichloroethene + Glutathione <=> S-(1,2-Dichlorovinyl)glutathione + Hydrochloric acid (R07100, EC 2.5.1.18). Catalysed by glutathione S-transferase: 117218954, 117218981, gfzf, 117221474, 117221703, 117224587, 117229316, 117229317, 117229319, 117229831; prostaglandin-H2 D-isomerase / glutathione transferase: 117220615, 117225612, 117225613, 117225616, 117225617, 117225618, 117226287, GstS4.
* 2-Bromoacetaldehyde => S-(Formylmethyl)glutathione. 2-Bromoacetaldehyde + Glutathione <=> S-(Formylmethyl)glutathione + Hydrobromic acid (R07116, EC 2.5.1.18). Catalysed by glutathione S-transferase: 117218954, 117218981, gfzf, 117221474, 117221703, 117224587, 117229316, 117229317, 117229319, 117229831; prostaglandin-H2 D-isomerase / glutathione transferase: 117220615, 117225612, 117225613, 117225616, 117225617, 117225618, 117226287, GstS4.
* 1,2-Dibromoethane => Glutathione episulfonium ion. 1,2-Dibromoethane + Glutathione + H+ <=> Glutathione episulfonium ion + 2 Hydrobromic acid (R07113, EC 2.5.1.18). Catalysed by glutathione S-transferase: 117218954, 117218981, gfzf, 117221474, 117221703, 117224587, 117229316, 117229317, 117229319, 117229831; prostaglandin-H2 D-isomerase / glutathione transferase: 117220615, 117225612, 117225613, 117225616, 117225617, 117225618, 117226287, GstS4.
* Aflatoxin B1-exo-8,9-epoxide => Aflatoxin B1exo-8,9-epoxide-GSH. Aflatoxin B1-exo-8,9-epoxide + Glutathione <=> Aflatoxin B1exo-8,9-epoxide-GSH (R09409, EC 2.5.1.18). Catalysed by glutathione S-transferase: 117218954, 117218981, gfzf, 117221474, 117221703, 117224587, 117229316, 117229317, 117229319, 117229831; prostaglandin-H2 D-isomerase / glutathione transferase: 117220615, 117225612, 117225613, 117225616, 117225617, 117225618, 117226287, GstS4.
* 4-(N-Nitrosomethylamino)-1-(3-pyridyl)-1-butanone => 4-(Methylnitrosamino)-1-(3-pyridyl)-1-butanol. 4-(N-Nitrosomethylamino)-1-(3-pyridyl)-1-butanone + NADPH + H+ <=> 4-(Methylnitrosamino)-1-(3-pyridyl)-1-butanol + NADP+ (R09420, EC 1.1.1.184). Catalysed by carbonyl reductase 1: 117229033.
* Links 4-(Methylnitrosamino)-1-(3-pyridyl)-1-butanol and 4-(Methylnitrosamino)-1-(3-pyridyl)-1-butanol glucuronide. 4-(Methylnitrosamino)-1-(3-pyridyl)-1-butanol + UDP-glucuronate <=> 4-(Methylnitrosamino)-1-(3-pyridyl)-1-butanol glucuronide + UDP (R09426, EC 2.4.1.17). Catalysed by glucuronosyltransferase: 117220614, 117225341, 117225342, 117227638, 117228807, 117229114.
* Links 4-(Methylnitrosamino)-1-(3-pyridyl)-1-butanol and NNAL-N-glucuronide. 4-(Methylnitrosamino)-1-(3-pyridyl)-1-butanol + UDP-glucuronate <=> NNAL-N-glucuronide + UDP (R09427, EC 2.4.1.17). Catalysed by glucuronosyltransferase: 117220614, 117225341, 117225342, 117227638, 117228807, 117229114.

Name of this pathway: Metabolism of xenobiotics by cytochrome P450 - Megalopta genalis
KEGG pathway mgen00980
Class: Metabolism > Xenobiotics biodegradation and metabolism
